Pathway: Pentose phosphate pathway - Merops nubicus (carmine bee-eater)
KEGG pathway mnb00030
Organism: Merops nubicus (carmine bee-eater) (Eukaryotes > Animals > Birds > other Telluraves)
Derived from the reference map by orthology, which does not show that the pathway is active here.
Class: Metabolism > Carbohydrate metabolism

The pentose phosphate pathway is a process of glucose turnover that produces NADPH as reducing equivalents and pentoses as essential parts of nucleotides. There are two different phases in the pathway. One is irreversible oxidative phase in which glucose-6P is converted to ribulose-5P by oxidative decarboxylation, and NADPH is generated. The other is reversible non-oxidative phase in which phosphorylated sugars are interconverted to generate xylulose-5P, ribulose-5P, and ribose-5P. Phosphoribosyl pyrophosphate (PRPP) formed from ribose-5P is an activated compound used in the biosynthesis of histidine and purine/pyrimidine nucleotides. This pathway map also shows the Entner-Doudoroff pathway where 6-P-gluconate is dehydrated and then cleaved into pyruvate and glyceraldehyde-3P.

## Pentose phosphate pathway, oxidative phase, glucose-6P => ribulose-5P (module M00006, complete in this genome)
(1) beta-D-Glucose 6-phosphate => D-Glucono-1,5-lactone 6-phosphate. beta-D-Glucose 6-phosphate + NADP+ <=> D-Glucono-1,5-lactone 6-phosphate + NADPH + H+ (R02736, EC 1.1.1.363, 1.1.1.49). Catalysed by hexose-6-phosphate dehydrogenase: 103773830.
(2) D-Glucono-1,5-lactone 6-phosphate => 6-Phospho-D-gluconate. D-Glucono-1,5-lactone 6-phosphate + H2O <=> 6-Phospho-D-gluconate (R02035, EC 3.1.1.31). Catalysed by hexose-6-phosphate dehydrogenase: 103773830.
(3) 6-Phospho-D-gluconate => D-Ribulose 5-phosphate. 6-Phospho-D-gluconate + NADP+ <=> D-Ribulose 5-phosphate + CO2 + NADPH + H+ (R01528, EC 1.1.1.44). Catalysed by 6-phosphogluconate dehydrogenase: PGD (103767881). Alternatively: 6-Phospho-D-gluconate + NAD+ <=> D-Ribulose 5-phosphate + CO2 + NADH + H+ (R10221, EC 1.1.1.343). Catalysed by 6-phosphogluconate dehydrogenase: PGD.

## Pentose phosphate pathway (Pentose phosphate cycle) (module M00004, partly present)
(1) beta-D-Glucose 6-phosphate => D-Glucono-1,5-lactone 6-phosphate. Reaction R02736 (103773830), as in step 1 of module M00006.
(2) D-Glucono-1,5-lactone 6-phosphate => 6-Phospho-D-gluconate. Reaction R02035 (103773830), as in step 2 of module M00006.
(3) 6-Phospho-D-gluconate => D-Ribulose 5-phosphate. Reaction R01528 (PGD), as in step 3 of module M00006. Alternatively: Reaction R10221 (PGD), as in step 3 of module M00006.
(4) D-Ribulose 5-phosphate <=> D-Xylulose 5-phosphate (R01529, EC 5.1.3.1). Catalysed by ribulose-phosphate 3-epimerase: RPE (103776682).
(5) From the product of step 3: D-Ribulose 5-phosphate <=> D-Ribose 5-phosphate. Reaction R01056. No gene is listed for this step.
(6) D-Ribose 5-phosphate + D-Xylulose 5-phosphate <=> Sedoheptulose 7-phosphate + D-Glyceraldehyde 3-phosphate. Sedoheptulose 7-phosphate + D-Glyceraldehyde 3-phosphate <=> D-Ribose 5-phosphate + D-Xylulose 5-phosphate (R01641, EC 2.2.1.1). Catalysed by transketolase: 103776676.
(7) Sedoheptulose 7-phosphate + D-Glyceraldehyde 3-phosphate <=> D-Erythrose 4-phosphate + D-Fructose 6-phosphate (R08575, EC 2.2.1.2). Catalysed by transaldolase: TALDO1 (103774887).
(8) D-Erythrose 4-phosphate + D-Xylulose 5-phosphate <=> D-Fructose 6-phosphate + D-Glyceraldehyde 3-phosphate. D-Fructose 6-phosphate + D-Glyceraldehyde 3-phosphate <=> D-Erythrose 4-phosphate + D-Xylulose 5-phosphate (R01067, EC 2.2.1.1). Catalysed by transketolase: 103776676.
(9) D-Fructose 6-phosphate <=> alpha-D-Glucose 6-phosphate. alpha-D-Glucose 6-phosphate <=> D-Fructose 6-phosphate (R13199, EC 5.3.1.9). Catalysed by glucose-6-phosphate isomerase: GPI (103775825).
(10) alpha-D-Glucose 6-phosphate <=> beta-D-Glucose 6-phosphate (R02739, EC 5.3.1.9). Catalysed by glucose-6-phosphate isomerase: GPI.

## Further reactions
  D-Fructose 6-phosphate => D-Fructose 1,6-bisphosphate. ATP + D-Fructose 6-phosphate <=> ADP + D-Fructose 1,6-bisphosphate (R00756, EC 2.7.1.11). Catalysed by 6-phosphofructokinase 1: PFKP (103773536), PFKL (103773733).
  D-Fructose 1,6-bisphosphate <=> D-Glyceraldehyde 3-phosphate. D-Fructose 1,6-bisphosphate <=> Glycerone phosphate + D-Glyceraldehyde 3-phosphate (R01068, EC 4.1.2.13). Catalysed by fructose-bisphosphate aldolase, class I: 103771993, 103779002.
  D-Ribose 5-phosphate <=> 5-Phospho-alpha-D-ribose 1-diphosphate. ATP + D-Ribose 5-phosphate <=> AMP + 5-Phospho-alpha-D-ribose 1-diphosphate (R01049, EC 2.7.6.1). Catalysed by ribose-phosphate pyrophosphokinase: 103768134, 103782368.
  D-Fructose 1,6-bisphosphate => D-Fructose 6-phosphate. D-Fructose 1,6-bisphosphate + H2O <=> D-Fructose 6-phosphate + Orthophosphate (R00762, EC 3.1.3.11). Catalysed by fructose-1,6-bisphosphatase I: FBP2 (103774155), 103774157.
  alpha-D-Glucose 6-phosphate <=> beta-D-Fructose 6-phosphate (R02740, EC 5.3.1.9). Catalysed by glucose-6-phosphate isomerase: GPI.
  D-Gluconic acid => 6-Phospho-D-gluconate. ATP + D-Gluconic acid <=> ADP + 6-Phospho-D-gluconate (R01737, EC 2.7.1.12). Catalysed by gluconokinase: IDNK (103771306).
  D-Glycerate => 2-Phospho-D-glycerate. D-Glycerate + ATP <=> 2-Phospho-D-glycerate + ADP (R08572, EC 2.7.1.165). Catalysed by glycerate 2-kinase: GLYCTK (103777023).
  D-Glucono-1,5-lactone => D-Gluconic acid. D-Glucono-1,5-lactone + H2O <=> D-Gluconic acid (R01519, EC 3.1.1.17). Catalysed by gluconolactonase: 103771393, 103771394.
  D-Ribose <=> D-Ribose 5-phosphate. ATP + D-Ribose <=> ADP + D-Ribose 5-phosphate (R01051, EC 2.7.1.15). Catalysed by ribokinase: RBKS (103777455).
  alpha-D-Ribose 1-phosphate <=> D-Ribose 5-phosphate (R01057, EC 5.4.2.2, 5.4.2.7). Catalysed by phosphoglucomutase: PGM1 (103777234); phosphoglucomutase / phosphopentomutase: PGM2 (103775224).
  Sedoheptulose => Sedoheptulose 7-phosphate. ATP + Sedoheptulose <=> ADP + Sedoheptulose 7-phosphate (R01844, EC 2.7.1.14). Catalysed by sedoheptulokinase: SHPK (103770596).
  2-Deoxy-D-ribose 1-phosphate <=> 2-Deoxy-D-ribose 5-phosphate (R02749, EC 5.4.2.7). Catalysed by phosphoglucomutase / phosphopentomutase: PGM2.
  2-Deoxy-D-ribose 5-phosphate <=> D-Glyceraldehyde 3-phosphate. 2-Deoxy-D-ribose 5-phosphate <=> D-Glyceraldehyde 3-phosphate + Acetaldehyde (R01066, EC 4.1.2.4). Catalysed by deoxyribose-phosphate aldolase: DERA (103780615).
  Deoxyribose <=> 2-Deoxy-D-ribose 5-phosphate. 2-Deoxy-D-ribose 5-phosphate + ADP <=> Deoxyribose + ATP (R02750, EC 2.7.1.15). Catalysed by ribokinase: RBKS.

## Modules complete in this genome
  PRPP biosynthesis, ribose-5P => PRPP (M00005)
  Pentose phosphate pathway, oxidative phase, glucose-6P => ribulose-5P (M00006)
